Organism: Trypanosoma cruzi strain CL Brener. Proteins placed by automatic annotation (unreviewed entries).

Sub-pathway: D-glyceraldehyde 3-phosphate and acetaldehyde from 2-deoxy-alpha-D-ribose 1-phosphate
Step 2 of 2: deoxyribose-phosphate aldolase (EC 4.1.2.4). Genes: Tc00.1047053507559.80 (Q4DAG5), Tc00.1047053510303.50 (Q4DZ14)
  2-deoxy-D-ribose 5-phosphate = D-glyceraldehyde 3-phosphate + acetaldehyde [RHEA:12821]

Pathway: 2-deoxy-D-ribose 1-phosphate degradation (carbohydrate degradation) in Trypanosoma cruzi strain CL Brener.
